Organism: Paraburkholderia bryophila. Proteins placed by automatic annotation (unreviewed entries).

Sub-pathway: carbamoyl phosphate from L-arginine
Step 1 of 2: arginine deiminase (EC 3.5.3.6). Genes: arcA (GGD40_000466, A0A7Y9WHT3)
  L-arginine + H2O = L-citrulline + NH4(+) [RHEA:19597]

Pathway: L-arginine degradation via ADI pathway (amino-acid degradation) in Paraburkholderia bryophila.
